Pathway: Streptomycin biosynthesis - Methylacidiphilum infernorum
KEGG pathway min00521
Organism: Methylacidiphilum infernorum (Prokaryotes > Bacteria > Verrucomicrobiota > Methylacidiphilum)
The steps and any description are KEGG's general ones. This genome's genes are matched to them by orthology.
Class: Metabolism > Biosynthesis of other secondary metabolites

Streptomycin is an aminocyclitol-aminoglycoside antibiotic produced by Streptomyces griseus. Streptomycin consists of aminocyclitol (streptidine), 6-deoxyhexose (streptose), and N-methyl-L-glucosamine moieties, which are formed by independent biosynthetic pathways. All of the moieties are derived from D-glucose. The streptidine moiety is synthesized via myo-inositol, which is then oxidized at C-1 and transaminated to give scyllo-inosamine. After phosphorylation, the compound is transamidinated by arginine. The same procedure is repeated at the C-3 position. The streptose moiety is made from D-glucose via a dTDP-glucose pathway. The exact biosynthetic route for the N-methyl-L-glucosamine moiety is unknown, though the biosynthetic gene cluster have been proposed.

dTDP-L-Rha biosynthesis, Glc-1P => dTDP-L-Rha (module M00793, partly present)
Step 1: D-Glucose 1-phosphate => dTDP-glucose. dTTP + D-Glucose 1-phosphate <=> Diphosphate + dTDP-glucose (R02328, EC 2.7.7.24). Catalysed by glucose-1-phosphate thymidylyltransferase: gcd1 (Minf_2248), rfbA (Minf_2394).
Step 2: dTDP-glucose => dTDP-4-oxo-6-deoxy-D-glucose. dTDP-glucose <=> dTDP-4-oxo-6-deoxy-D-glucose + H2O (R06513, EC 4.2.1.46). Catalysed by dTDP-glucose 4,6-dehydratase: wcaG (Minf_1365), rfbB (Minf_2395).
Step 3: dTDP-4-oxo-6-deoxy-D-glucose <=> dTDP-4-dehydro-beta-L-rhamnose (R06514, EC 5.1.3.13). Catalysed by dTDP-4-dehydrorhamnose 3,5-epimerase: rfbC (Minf_0501).
Step 4: dTDP-4-dehydro-beta-L-rhamnose => dTDP-L-rhamnose. Reaction R02777. No gene is listed for this step.

Further reactions
  D-Glucose 1-phosphate <=> D-Glucose 6-phosphate (R08639, EC 5.4.2.2). Catalysed by phosphoglucomutase: manB (Minf_2127).
  1D-myo-Inositol 3-phosphate => myo-Inositol. 1D-myo-Inositol 3-phosphate + H2O <=> myo-Inositol + Orthophosphate (R01187, EC 3.1.3.25). Catalysed by myo-inositol-1(or 4)-monophosphatase: suhB (Minf_2308).
  D-Glucose => D-Glucose 6-phosphate. ATP + D-Glucose <=> ADP + D-Glucose 6-phosphate (R00299, EC 2.7.1.2). Catalysed by glucokinase: glk (Minf_2003).
